Pathway: Apoptosis - fly - Megalopta genalis
KEGG pathway mgen04214
Organism: Megalopta genalis (Eukaryotes > Animals > Insects > Hymenoptera)
Derived from the reference map by orthology, which does not show that the pathway is active here.
Class: Cellular Processes > Cell growth and death

Interactions and regulation (reference wiring, genes placed by orthology):
  Key: -> activation, -| inhibition, => induced expression, =| repressed expression, --- binding, -+- dissociation, ..> indirect effect, -/- lost interaction, ... state change.
  Ecr => Eip74EF; br
  br => 117219775 [CASP7] group (117219775 [CASP7], 117223909 [CASP7], 117227399 [CASP7], 117228331 [CASP7])
  Eip74EF => 117219775 [CASP7] group
  117218744 [BUFFY] -| Drp1
  117218744 [BUFFY] -| 117217803 [APAF1] (indirect effect)
  117221534 [EIF2AK3] -> crc
  117219775 [CASP7] group -| bic; 117223238 [LMNB]; eIF5; Parp1
  Egfr -> Ras85D
  Ras85D -> Raf
  Raf -> rl
  Traf4 -> Ask1
  Ask1 -> bsk (indirect effect)
  bsk -> Jra; kay (phosphorylation)
  kay => 117220636 [DUSP10]
  117220636 [DUSP10] -| bsk
  Jra => 117220636 [DUSP10]
  wgn -> 117219535 [TRAF6]
  117219535 [TRAF6] -> the complex of Tab2 + 117224228 [MAP3K7]
  117224228 [MAP3K7] -> 117220436 [MAP2K7] (phosphorylation)
  117220436 [MAP2K7] -> bsk (phosphorylation)

Genes:
  Ecr (117222649): ecdysone receptor-like [K14034]
  Eip74EF (117217878): ecdysone-induced protein 74EF isoform X1 [K09428]
  br (117222607): broad-complex core protein isoforms 1/2/3/4/5 isoform X1 [K02174]
  117219775: caspase-1-like isoform X1 [K04397; EC 3.4.22.60]
  117223909: caspase-1-like [K04397; EC 3.4.22.60]
  117227399: caspase-1-like [K04397; EC 3.4.22.60]
  117228331: caspase-1-like [K04397; EC 3.4.22.60]
  117217803: apoptotic protease-activating factor 1 isoform X1 [K02084]
  117218744: uncharacterized protein LOC117218744 isoform X1 [K20017]
  Drp1 (117229207): dynamin-1-like protein isoform X1 [K17065; EC 3.6.5.5]
  Marf (117225297): transmembrane GTPase Marf isoform X1 [K06030; EC 3.6.5.-]
  CytC (117227284): cytochrome c-2 [K08738]
  Tspo (117218127): translocator protein [K05770]
  AIF (117223014): putative apoptosis-inducing factor 1, mitochondrial isoform X1 [K04727; EC 1.-.-.-]
  Miro (117229840): mitochondrial Rho GTPase isoform X1 [K07870; EC 3.6.5.-]
  Bruce (117219355): baculoviral IAP repeat-containing protein 6 [K10586; EC 2.3.2.23]
  117221534: eukaryotic translation initiation factor 2-alpha kinase [K08860; EC 2.7.11.1]
  crc (117220162): activating transcription factor of chaperone isoform X1 [K04374]
  HtrA2 (117219609): serine protease HTRA2, mitochondrial [K08669; EC 3.4.21.108]
  bic (117218382): transcription factor BTF3 homolog 4 [K01527]
  eIF5 (117223897): eukaryotic translation initiation factor 5 [K03262]
  117223238: lamin-C-like isoform X1 [K07611]
  Parp1 (117221431): poly [ADP-ribose] polymerase [K24070; EC 2.4.2.30]
  Egfr (117222212): epidermal growth factor receptor isoform X1 [K04361; EC 2.7.10.1]
  Ras85D (117229477): ras-like protein 1 [K07827]
  Raf (117221232): raf homolog serine/threonine-protein kinase Raf [K04365; EC 2.7.11.1]
  rl (117223182): mitogen-activated protein kinase 1 [K04371; EC 2.7.11.24]
  hpo (117223369): serine/threonine-protein kinase 3 isoform X1 [K04412]
  117221361: scaffold protein salvador-like isoform X1 [K16686]
  wts (117227205): serine/threonine-protein kinase LATS1-like [K08791; EC 2.7.11.1]
  Traf4 (117222343): TNF receptor-associated factor 4 isoform X1 [K09848]
  Ask1 (117228365): mitogen-activated protein kinase kinase kinase 15 isoform X1 [K04426; EC 2.7.11.25]
  wgn (117227115): tumor necrosis factor receptor superfamily member wengen [K16679]
  117219535: TNF receptor-associated factor 6-like [K03175; EC 2.3.2.27]
  117224228: mitogen-activated protein kinase kinase kinase 7-like [K04427; EC 2.7.11.25]
  Tab2 (117226198): uncharacterized protein PB18E9.04c isoform X1 [K04404]
  117220436: dual specificity mitogen-activated protein kinase kinase 7-like [K04431; EC 2.7.12.2]
  bsk (117217903): stress-activated protein kinase JNK [K04440; EC 2.7.11.24]
  Jra (117217542): transcription factor AP-1 [K04448]
  kay (117226739): transcription factor kayak isoform X1 [K09031]
  117220636: uncharacterized protein LOC117220636 isoform X1 [K20216; EC 3.1.3.16, 3.1.3.48]
  tefu (117228900): LOW QUALITY PROTEIN: serine-protein kinase ATM [K04728; EC 2.7.11.1]
  117226373: serine/threonine-protein kinase atr-like isoform X1 [K06640; EC 2.7.11.1]
